A KEGG organism pathway
Organism: Paenibacillus glycanilyticus DQ-1
Genes are placed on KEGG's reference pathway by orthology. The organism may not use every step.
Only part of this genome's gene assignments is listed here.

[Reactions]
7,8-Dihydroneopterin => 6-(Hydroxymethyl)-7,8-dihydropterin. 7,8-Dihydroneopterin <=> Glycolaldehyde + 6-(Hydroxymethyl)-7,8-dihydropterin (R03504, EC 4.1.2.25). Catalysed by 7,8-dihydroneopterin aldolase/epimerase/oxygenase: folB (ACR9FF_00410).
6-(Hydroxymethyl)-7,8-dihydropterin => 6-Hydroxymethyl-7,8-dihydropterin diphosphate. ATP + 6-(Hydroxymethyl)-7,8-dihydropterin <=> AMP + 6-Hydroxymethyl-7,8-dihydropterin diphosphate (R03503, EC 2.7.6.3). Catalysed by 2-amino-4-hydroxy-6-hydroxymethyldihydropteridine diphosphokinase: folK (ACR9FF_00415).
6-(Hydroxymethyl)-7,8-dihydropterin => Dihydropteroate. 6-(Hydroxymethyl)-7,8-dihydropterin + 4-Aminobenzoate <=> Dihydropteroate + H2O (R03066, EC 2.5.1.15). Catalysed by dihydropteroate synthase: folP (ACR9FF_00405).
6-Hydroxymethyl-7,8-dihydropterin diphosphate => Dihydropteroate. 6-Hydroxymethyl-7,8-dihydropterin diphosphate + 4-Aminobenzoate <=> Diphosphate + Dihydropteroate (R03067, EC 2.5.1.15). Catalysed by dihydropteroate synthase: folP.
GTP => 2,5-Diamino-6-(5-phospho-D-ribosylamino)pyrimidin-4(3H)-one. GTP + 4 H2O <=> Formate + 2,5-Diamino-6-(5-phospho-D-ribosylamino)pyrimidin-4(3H)-one + 2 Orthophosphate (R00425, EC 3.5.4.25). Catalysed by 3,4-dihydroxy 2-butanone 4-phosphate synthase / GTP cyclohydrolase II: ribB (ACR9FF_11550).
7-Carboxy-7-carbaguanine => 7-Cyano-7-carbaguanine. 2 ATP + Ammonia + 7-Carboxy-7-carbaguanine <=> 2 AMP + 2 Diphosphate + 7-Cyano-7-carbaguanine (R09978, EC 6.3.4.20). Catalysed by 7-cyano-7-deazaguanine synthase: queC (ACR9FF_21160).
GTP => (8S)-3',8-Cyclo-7,8-dihydroguanosine 5'-triphosphate. GTP + S-Adenosyl-L-methionine + Reduced acceptor <=> (8S)-3',8-Cyclo-7,8-dihydroguanosine 5'-triphosphate + 5'-Deoxyadenosine + L-Methionine + Acceptor (R09394, EC 4.1.99.22). Catalysed by GTP 3',8-cyclase: moaA (ACR9FF_22555).
7,8-Dihydroneopterin => 7,8-Dihydroxanthopterin. 7,8-Dihydroneopterin + Oxygen <=> 7,8-Dihydroxanthopterin + Formate + Glycolaldehyde (R11037, EC 1.13.11.81). Catalysed by 7,8-dihydroneopterin aldolase/epimerase/oxygenase: folB.
7,8-Dihydroneopterin <=> 7,8-Dihydromonapterin (R11073, EC 5.1.99.8). Catalysed by 7,8-dihydroneopterin aldolase/epimerase/oxygenase: folB.
Chorismate => 4-Amino-4-deoxychorismate. Chorismate + 2 L-Glutamine + H2O <=> 4-Amino-4-deoxychorismate + 2 L-Glutamate + Ammonia (R12939, EC 2.6.1.123). Catalysed by 4-amino-4-deoxychorismate synthase (2-amino-4-deoxychorismate-forming) component II: pabA (ACR9FF_00395).

The pathway described above: Folate biosynthesis - Paenibacillus glycanilyticus DQ-1
KEGG pathway pgly00790
Class: Metabolism > Metabolism of cofactors and vitamins

[Modules complete in this genome]
PreQ1 biosynthesis, GTP => 7-Aminomethyl-7-deazaguanine (M00988)
